Organism: Symmachiella dynata. Proteins placed by automatic annotation (unreviewed entries).

Sub-pathway: ADP-L-glycero-beta-D-manno-heptose from D-glycero-beta-D-manno-heptose 7-phosphate
Step 1 of 4: D-glycero-beta-D-manno-heptose-7-phosphate kinase (EC 2.7.1.167); D-glycero-beta-D-manno-heptose 1-phosphate adenylyltransferase (EC 2.7.7.70). Genes: hldE_2 (Mal52_56790, A0A517ZXF0)
  D-glycero-beta-D-manno-heptose 7-phosphate + ATP = D-glycero-beta-D-manno-heptose 1,7-bisphosphate + ADP + H(+) [RHEA:27473]
  D-glycero-beta-D-manno-heptose 1-phosphate + ATP + H(+) = ADP-D-glycero-beta-D-manno-heptose + diphosphate [RHEA:27465]

Pathway: ADP-L-glycero-beta-D-manno-heptose biosynthesis (nucleotide-sugar biosynthesis) in Symmachiella dynata.
